Tp57577_TGAC_v2_gene26316 targets
Trifolium pratense, PlantRegMap

Method: promoter motif matches that lie in conserved elements or pass the FunTFBS conservation filter

Targets with a functional binding site (FunTFBS) (11):
Tp57577_TGAC_v2_gene25005, Tp57577_TGAC_v2_gene1093, Tp57577_TGAC_v2_gene9447, Tp57577_TGAC_v2_gene35887, Tp57577_TGAC_v2_gene20703, Tp57577_TGAC_v2_gene23755, Tp57577_TGAC_v2_gene3297, Tp57577_TGAC_v2_gene35954, Tp57577_TGAC_v2_gene3401, Tp57577_TGAC_v2_gene1667, Tp57577_TGAC_v2_gene13173

Targets with a motif in a conserved element (59):
Tp57577_TGAC_v2_gene40092, Tp57577_TGAC_v2_gene10547, Tp57577_TGAC_v2_gene33493, Tp57577_TGAC_v2_gene10692, Tp57577_TGAC_v2_gene15818, Tp57577_TGAC_v2_gene9360, Tp57577_TGAC_v2_gene18251, Tp57577_TGAC_v2_gene24756, Tp57577_TGAC_v2_gene34006, Tp57577_TGAC_v2_gene8298, Tp57577_TGAC_v2_gene20101, Tp57577_TGAC_v2_gene129, Tp57577_TGAC_v2_gene35010, Tp57577_TGAC_v2_gene34330, Tp57577_TGAC_v2_gene37997, Tp57577_TGAC_v2_gene33621, Tp57577_TGAC_v2_gene7004, Tp57577_TGAC_v2_gene3054, Tp57577_TGAC_v2_gene38469, Tp57577_TGAC_v2_gene4596, Tp57577_TGAC_v2_gene8981, Tp57577_TGAC_v2_gene37231, Tp57577_TGAC_v2_gene14225, Tp57577_TGAC_v2_gene27680, Tp57577_TGAC_v2_gene8779,
Tp57577_TGAC_v2_gene24362, Tp57577_TGAC_v2_gene25015, Tp57577_TGAC_v2_gene32424, Tp57577_TGAC_v2_gene38422, Tp57577_TGAC_v2_gene31818, Tp57577_TGAC_v2_gene21822, Tp57577_TGAC_v2_gene35542, Tp57577_TGAC_v2_gene30351, Tp57577_TGAC_v2_gene21605, Tp57577_TGAC_v2_gene13689, Tp57577_TGAC_v2_gene16229, Tp57577_TGAC_v2_gene31639, Tp57577_TGAC_v2_gene31609, Tp57577_TGAC_v2_gene21350, Tp57577_TGAC_v2_gene33956, Tp57577_TGAC_v2_gene12432, Tp57577_TGAC_v2_gene37575, Tp57577_TGAC_v2_gene19520, Tp57577_TGAC_v2_gene28132, Tp57577_TGAC_v2_gene27195, Tp57577_TGAC_v2_gene14723, Tp57577_TGAC_v2_gene32312, Tp57577_TGAC_v2_gene34677, Tp57577_TGAC_v2_gene34062, Tp57577_TGAC_v2_gene8007,
Tp57577_TGAC_v2_gene14636, Tp57577_TGAC_v2_gene20711, Tp57577_TGAC_v2_gene8655, Tp57577_TGAC_v2_gene25777, Tp57577_TGAC_v2_gene10686, Tp57577_TGAC_v2_gene8141, Tp57577_TGAC_v2_gene24843, Tp57577_TGAC_v2_gene32173, Tp57577_TGAC_v2_gene22690
